Organism: Mus musculus (translated from human by orthology)
Evidence: text mining, prediction, high-throughput screens or automatic expansion of pathway diagrams; not curated as such by hand

Text-mined or predicted regulation:
Tox (Thymocyte selection-associated high mobility group box protein TOX) induces transcription of [this gene product] [ExTRI; PMID 10632889, 11952906]
Neurod1 (Neurogenic differentiation factor 1) represses transcription of [this gene product] [GEREDB; PMID 15456728]
Nfic (Nuclear factor 1 C-type) induces transcription of [this gene product] [ExTRI; PMID 10762365]

Target: Omp
Identifier: Q64288
Protein name: Olfactory marker protein